Organism: Tuber aestivum. Proteins placed by automatic annotation (unreviewed entries).

Member: 2-methoxy-6-polyprenyl-1,4-benzoquinol methylase (EC 2.1.1.201). Genes: COQ5 (GSTUAT00003062001, A0A292PYZ7)
  a 2-methoxy-6-(all-trans-polyprenyl)benzene-1,4-diol + S-adenosyl-L-methionine = a 5-methoxy-2-methyl-3-(all-trans-polyprenyl)benzene-1,4-diol + S-adenosyl-L-homocysteine + H(+) [RHEA:28286]
Member: 3-demethoxyubiquinol 3-hydroxylase (EC 1.14.99.60). Genes: COQ7 (GSTUAT00007708001, A0A292PP18)
  a 5-methoxy-2-methyl-3-(all-trans-polyprenyl)benzene-1,4-diol + AH2 + O2 = a 3-demethylubiquinol + A + H2O [RHEA:50908]
Member: 4-hydroxy-3-methoxy-5-polyprenylbenzoate decarboxylase (EC 4.1.1.130). Genes: COQ4 (GSTUAT00009182001, A0A292PJQ1)
  a 4-hydroxy-3-methoxy-5-(all-trans-polyprenyl)benzoate + H(+) = a 2-methoxy-6-(all-trans-polyprenyl)phenol + CO2 [RHEA:81179]
Member: 2-methoxy-6-polyprenylphenol 4-hydroxylase (EC 1.14.15.46); 4-hydroxy-3-polyprenylbenzoate 5-hydroxylase (EC 1.14.15.45). Genes: COQ6 (GSTUAT00005704001, A0A292PUL7)
  a 2-methoxy-6-(all-trans-polyprenyl)phenol + 2 reduced [2Fe-2S]-[ferredoxin] + O2 + 2 H(+) = a 2-methoxy-6-(all-trans-polyprenyl)benzene-1,4-diol + 2 oxidized [2Fe-2S]-[ferredoxin] + H2O [RHEA:81183]
  a 4-hydroxy-3-(all-trans-polyprenyl)benzoate + 2 reduced [2Fe-2S]-[ferredoxin] + O2 + 2 H(+) = a 3,4-dihydroxy-5-(all-trans-polyprenyl)benzoate + 2 oxidized [2Fe-2S]-[ferredoxin] + H2O [RHEA:81195]
Other members. Genes: GSTUAT00008240001 (A0A292PMG7)

Pathway: ubiquinone biosynthesis (cofactor biosynthesis) in Tuber aestivum.
